One subsystem of EMBL GEMs Lawsonella clevelandensis X1036, a genome-scale metabolic model of Lawsonella clevelandensis X1036: 46 reactions and 26 genes.
The model file names no subsystems; reactions are grouped by the subsystem or pathway that their identifiers have in BiGG, VMH, KEGG or MetaCyc, so a group may be only a fragment of its pathway.

1. 5-dehydro-D-gluconate reductase, EC 1.1.1.69
   5-Dehydro-D-gluconate + H+ + NADPH <=> D-Gluconate + NADP+  (cytosol)
   Genes: IY73_RS02970

2. Arabinose-5-phosphate isomerase, EC 5.3.1.13
   D-Ribulose 5-phosphate <=> D-Arabinose 5-phosphate  (cytosol)

3. Alcohol dehydrogenase (glycerol), EC 1.1.1.72
   D-Glyceraldehyde + H+ + NADH <=> Glycerol + NAD+  (cytosol)
   Genes: IY73_RS01865

4. Glycerol kinase, EC 2.7.1.30
   ATP + Glycerol => ADP + Glycerol 3-phosphate + H+  (cytosol)
   Genes: glpK

5. Glycerol-3-phosphatase, EC 3.1.3.21
   Glycerol 3-phosphate + H2O => Glycerol + Phosphate  (cytosol)
   Genes: WP_082345396.1

6. Alkaline phosphatase, EC 3.1.3.2
   Dihydroxyacetone phosphate + H2O => Dihydroxyacetone + Phosphate  (cytosol)
   Genes: IY73_RS02915 or WP_053961764.1

7. 6-phospho-beta-glucosidase
   H2O + 6pgg c => D-Glucose 6-phosphate + D-Glucose  (cytosol)
   Genes: IY73_RS05735

8. Phosphoglucomutase, EC 5.4.2.5
   D-Glucose 1-phosphate <=> D-Glucose 6-phosphate  (cytosol)
   Genes: pgm

9. Alpha,alpha-trehalose-phosphate synthase (UDP-forming), EC 2.4.1.15
   D-Glucose 6-phosphate + UDPglucose => H+ + Alpha,alpha'-Trehalose 6-phosphate + UDP  (cytosol)
   Genes: IY73_RS05715

10. Trehalose-phosphatase, EC 3.1.3.12
   H2O + Alpha,alpha'-Trehalose 6-phosphate => Phosphate + Trehalose  (cytosol)

11. Maltose trehalose isomerase, EC 5.4.99.16
   Trehalose <=> Maltose  (cytosol)

12. Amylomaltase (maltotriose), EC 2.4.1.25
   Maltose + Maltotriose => D-Glucose + Maltotetraose  (cytosol)
   Genes: WP_082345540.1

13. Xylose isomerase, EC 5.3.1.5
   D-Glucose <=> D-Fructose  (cytosol)

14. Amylomaltase (maltotetraose), EC 2.4.1.25
   Maltose + Maltotetraose => D-Glucose + Maltopentaose  (cytosol)
   Genes: WP_082345540.1

15. Amylomaltase (maltopentaose), EC 2.4.1.25
   Maltose + Maltopentaose => D-Glucose + Maltohexaose  (cytosol)
   Genes: WP_082345540.1

16. Amylomaltase (maltohexaose), EC 2.4.1.25
   Maltose + Maltohexaose => D-Glucose + Maltoheptaose  (cytosol)
   Genes: WP_082345540.1

17. Maltodextrin glucosidase (maltoheptaose), EC 3.2.1.20
   H2O + Maltoheptaose => D-Glucose + Maltohexaose  (cytosol)
   Genes: WP_096334764.1

18. Maltodextrin glucosidase (maltohexaose), EC 3.2.1.20
   H2O + Maltohexaose => D-Glucose + Maltopentaose  (cytosol)
   Genes: WP_096334764.1

19. Maltodextrin glucosidase (maltopentaose), EC 3.2.1.74
   H2O + Maltopentaose => D-Glucose + Maltotetraose  (cytosol)
   Genes: WP_096334764.1

20. Maltodextrin glucosidase (maltotetraose)
   H2O + Maltotetraose => D-Glucose + Maltotriose  (cytosol)
   Genes: WP_096334764.1

21. Maltodextrin glucosidase (maltotriose), EC 3.2.1.20
   H2O + Maltotriose => D-Glucose + Maltose  (cytosol)
   Genes: WP_096334764.1

22. Deoxyribokinase, EC 2.7.1.15
   ATP + Deoxyribose => 2-Deoxy-D-ribose 5-phosphate + ADP + H+  (cytosol)
   Genes: IY73_RS03100

23. Deoxyribose-phosphate aldolase, EC 4.1.2.4
   2-Deoxy-D-ribose 5-phosphate => Acetaldehyde + Glyceraldehyde 3-phosphate  (cytosol)
   Genes: deoC

24. D(-)-tartrate dehydratase, EC 4.2.1.81
   D-tartrate => H2O + Oxaloacetate  (cytosol)
   Genes: IY73_RS01835

25. A-galactosidase (melibiose), EC 3.2.1.22
   H2O + Melibiose => D-Galactose + D-Glucose  (cytosol)
   Genes: WP_096334764.1

26. Galactokinase, EC 2.7.1.6
   ATP + D-Galactose <=> ADP + Alpha-D-Galactose 1-phosphate + H+  (cytosol)
   Genes: galK

27. L-idonate 5-dehydrogenase, EC 1.1.1.366
   5-Dehydro-D-gluconate + H+ + NADH <=> L-Idonate + NAD+  (cytosol)

28. Lactaldehyde dehydrogenase, EC 1.2.1.22
   H2O + L-Lactaldehyde + NAD+ => 2 H+ + L-Lactate + NADH  (cytosol)
   Genes: IY73_RS01865

29. Lacaldehyde reductase (S-propane-1,2-diol forming), EC 1.1.1.77
   H+ + L-Lactaldehyde + NADH <=> (S)-Propane-1,2-diol + NAD+  (cytosol)

30. 2-Oxobutanoate formate lyase, EC 2.3.1.54
   2-Oxobutanoate + CoA => Formate + Propanoyl-CoA  (cytosol)
   Genes: pflB or (pflA and pflB)

31. Pyruvate synthase
   2-Oxobutanoate + CoA + Ferredoxin (oxidized form 4:2) <=> CO2 + H+ + Propanoyl-CoA + Ferredoxin (reduced form 4:2)  (cytosol)

32. Phosphate acetyltransferase, EC 2.3.1.8
   Phosphate + Propanoyl-CoA => CoA + Propanoyl phosphate  (cytosol)

33. Propionate kinase, EC 2.7.2.15
   ADP + Propanoyl phosphate <=> ATP + Propionate (n-C3:0)  (cytosol)
   Genes: IY73_RS03370

34. Phosphoglycolate phosphatase, EC 3.1.3.18
   2-Phosphoglycolate + H2O => Glycolate + Phosphate  (cytosol)
   Genes: IY73_RS07135 or IY73_RS04765

35. Phosphomannomutase, EC 5.4.2.8
   D-Mannose 1-phosphate <=> D-Mannose 6-phosphate  (cytosol)
   Genes: WP_053962735.1 or glmM

36. Mannose-6-phosphate isomerase, EC 5.3.1.8
   D-Mannose 6-phosphate <=> D-Fructose 6-phosphate  (cytosol)
   Genes: manA

37. D-fructose 6-phosphate phosphatase
   D-Fructose 6-phosphate + H2O => D-Fructose + Phosphate  (cytosol)
   Genes: WP_082345396.1

38. Mannose 6-phosphate phosphatase
   H2O + D-Mannose 6-phosphate => D-Mannose + Phosphate  (cytosol)
   Genes: IY73_RS07850 or WP_082345396.1

39. Hexokinase (D-mannose:ATP), EC 2.7.1.7
   ATP + D-Mannose => ADP + H+ + D-Mannose 6-phosphate  (cytosol)

40. Propanal:ferredoxin oxidoreductase
   H2O + Propanal + Ferredoxin (oxidized form 4:2) => 3 H+ + Propionate (n-C3:0) + Ferredoxin (reduced form 4:2)  (cytosol)

41. Tartronate semialdehyde reductase, EC 1.1.1.60
   2-Hydroxy-3-oxopropanoate + H+ + NADH <=> (R)-Glycerate + NAD+  (cytosol)

42. UDPglucose 4-epimerase, EC 5.1.3.2
   UDPglucose <=> UDPgalactose  (cytosol)
   Genes: galE

43. Xylose isomerase, EC 5.3.1.5
   D-Xylose <=> D-Xylulose  (cytosol)

44. Xylulokinase, EC 2.7.1.17
   ATP + D-Xylulose => ADP + H+ + D-Xylulose 5-phosphate  (cytosol)
   Genes: IY73_RS02800

45. Ribose 5-phosphate phosphatase
   H2O + Alpha-D-Ribose 5-phosphate => Phosphate + D-Ribose  (cytosol)
   Genes: WP_082345396.1

46. Ribokinase, EC 2.7.1.15
   ATP + D-Ribose => ADP + H+ + Alpha-D-Ribose 5-phosphate  (cytosol)
   Genes: IY73_RS03100

Genes: IY73_RS02970, IY73_RS01865, IY73_RS02915, WP_053961764.1, WP_082345540.1, IY73_RS05735, IY73_RS03100, deoC, IY73_RS01835, WP_082345396.1, galK, WP_096334764.1, glpK, manA, IY73_RS07850, pflB, pflA, IY73_RS07135, IY73_RS04765, pgm, WP_053962735.1, glmM, IY73_RS03370, IY73_RS05715, galE, IY73_RS02800

Subsystem: Alternate Carbon Metabolism